Organism: Ostreococcus lucimarinus
Source: MapMan bin assignment (Mercator4 X4, Ensembl Plants 39)

Genes assigned to this bin (1):
- OSTLU_30206 (predicted protein)

MapMan bin: Cell cycle > mitosis and meiosis > sister chromatid separation > cohesin loading > SCC2 adherin
Identifier: 13.3.5.2.1
Parent bin: Cell cycle > mitosis and meiosis > sister chromatid separation > cohesin loading
